MapMan bin: Amino acid metabolism > biosynthesis > glutamate family > glutamate-derived amino acids
Species: Oryza sativa ssp. japonica
Database: MapMan bin assignment (PLAZA 5.0)
Identifier: 4.1.1.1
Parent bin: Amino acid metabolism > biosynthesis > glutamate family
Child terms with annotated genes: Amino acid metabolism > biosynthesis > glutamate family > glutamate-derived amino acids > ornithine (10); Amino acid metabolism > biosynthesis > glutamate family > glutamate-derived amino acids > arginine (4); Amino acid metabolism > biosynthesis > glutamate family > glutamate-derived amino acids > gamma-aminobutyrate (GABA) (5); Amino acid metabolism > biosynthesis > glutamate family > glutamate-derived amino acids > proline (4)

Amino acid metabolism > biosynthesis > glutamate family > glutamate-derived amino acids > ornithine (10):
LOC4333458, LOC4330380, LOC4343745, LOC4330205, LOC4332434, LOC4337697, LOC4333177, LOC4343164, LOC4336590, LOC4348992

Amino acid metabolism > biosynthesis > glutamate family > glutamate-derived amino acids > arginine (4):
LOC4330474, LOC4332596, LOC4351847, LOC9269231

Amino acid metabolism > biosynthesis > glutamate family > glutamate-derived amino acids > gamma-aminobutyrate (GABA) (5):
- LOC4345787 (glutamate decarboxylase 1)
- LOC4335977 (glutamate decarboxylase 4)
- LOC4333932 (glutamate decarboxylase 1)
- LOC4335973 (glutamate decarboxylase)
- LOC4332184 (glutamate decarboxylase 1)

Amino acid metabolism > biosynthesis > glutamate family > glutamate-derived amino acids > proline (4):
- LOC4324853 (delta-1-pyrroline-5-carboxylate synthase 2-like)
- LOC4325755 (pyrroline-5-carboxylate reductase)
- LOC4333554 (ornithine aminotransferase, mitochondrial-like)
- P5CS1 (delta-1-pyrroline-5-carboxylate synthase 1-like)
